Cysteine biosynthesis in Pontibacillus chungwhensis HN14

Genome GCF_030166655.1 (Bacilli); 3 of 8 orthologous groups present.

- CysJ, Sulfite reductase alpha subunit (flavoprotein) (COG0369; EC 1.8.1.2): QNI29_RS07130 (WP_231415692.1, 1056 aa)
  hydrogen sulfide + 3 NADP(+) + 3 H2O = sulfite + 3 NADPH + 4 H(+)
- CysE, Serine acetyltransferase (COG1045; EC 2.3.1.30): QNI29_RS00620 (WP_231419845.1, 223 aa)
  L-serine + acetyl-CoA = O-acetyl-L-serine + CoA
- CysK, Cysteine synthase (COG0031; EC 2.5.1.47): QNI29_RS00465 (WP_231419895.1, 308 aa), QNI29_RS02080 (WP_231419092.1, 304 aa), QNI29_RS20355 (WP_231419504.1, 309 aa)
  O-acetyl-L-serine + hydrogen sulfide = L-cysteine + acetate
Not found in this genome: CysN (COG2895), MET3 (COG2046), CysC (COG0529), CysH (COG0175), CysI (COG0155)
